Translation factors in Haliscomenobacter hydrossis DSM 1100

Genome GCF_000212735.1 (Bacteroidota); 12 of 21 orthologous groups present.

- SUI1, Translation initiation factor 1 (eIF-1/SUI1) (COG0023): HALHY_RS01405 (WP_013762752.1, 122 aa)
- TufA, Translation elongation factor EF-Tu, a GTPase (COG0050): HALHY_RS22900 (WP_013766944.1, 398 aa)
- Pth, Peptidyl-tRNA hydrolase (COG0193; EC 3.1.1.29): HALHY_RS14905 (WP_013765370.1, 186 aa)
  an N-acyl-L-alpha-aminoacyl-tRNA + H2O = an N-acyl-L-amino acid + a tRNA + H(+)
- PrfA, Protein chain release factor RF1 (COG0216): HALHY_RS10005 (WP_013764428.1, 358 aa)
- Efp, Translation elongation factor P (EF-P)/translation initiation factor 5A (eIF-5A) (COG0231): HALHY_RS12665 (WP_013764939.1, 189 aa)
- Tsf, Translation elongation factor EF-Ts (COG0264): HALHY_RS13735 (WP_013765147.1, 276 aa)
- InfC, Translation initiation factor IF-3 (COG0290): HALHY_RS25925 (WP_013767535.1, 214 aa)
- InfA, Translation initiation factor IF-1 (COG0361): HALHY_RS23875 (WP_013767136.1, 72 aa)
- FusA, Translation elongation factor EF-G, a GTPase (COG0480): HALHY_RS12300 (WP_013764868.1, 708 aa), HALHY_RS23755 (WP_013767112.1, 709 aa)
- InfB, Translation initiation factor IF-2, a GTPase (COG0532): HALHY_RS16730 (WP_013765729.1, 1114 aa)
- PrfB, Protein chain release factor PrfB (COG1186): HALHY_RS00990 (WP_013762673.1, 139 aa), HALHY_RS01755 (WP_013762823.1, 358 aa)
- PrfC, Peptide chain release factor RF-3 (COG4108): HALHY_RS19175 (WP_013766206.1, 526 aa)
Not found in this genome: SUI2 (COG1093), GCD2 (COG1184), eRF1 (COG1503), GCD7 (COG1601), TIF6 (COG1976), EFB1 (COG2092), SelB (COG3276), TEF1 (COG5256), GCD11 (COG5257)
